Organism: Chenopodium quinoa
Source: MapMan bin assignment (MapMan store resource 546)

DMT superfamily (169):
aur62000177-ra, aur62000201-ra, aur62000437-ra, aur62000654-ra, aur62000907-ra, aur62001480-ra, aur62001673-ra, aur62001708-ra, aur62002009-ra, aur62002109-ra, aur62002604-ra, aur62003101-ra, aur62003102-ra, aur62003103-ra, aur62003564-ra, aur62003630-ra, aur62003646-ra, aur62003793-ra, aur62004287-ra, aur62004578-ra, aur62004630-ra, aur62004655-ra, aur62004728-ra, aur62004785-ra, aur62005067-ra,
aur62005299-ra, aur62005330-ra, aur62005331-ra, aur62005333-ra, aur62005335-ra, aur62005743-ra, aur62005765-ra, aur62005962-ra, aur62006549-ra, aur62006782-ra, aur62007215-ra, aur62007216-ra, aur62007918-ra, aur62007920-ra, aur62008198-ra, aur62008213-ra, aur62008904-ra, aur62009122-ra, aur62009731-ra, aur62010083-ra, aur62010182-ra, aur62010475-ra, aur62010543-ra, aur62010610-ra, aur62010803-ra,
aur62011056-ra, aur62011124-ra, aur62011170-ra, aur62011892-ra, aur62012191-ra, aur62012302-ra, aur62012373-ra, aur62012425-ra, aur62012665-ra, aur62013077-ra, aur62013184-ra, aur62013314-ra, aur62013367-ra, aur62013977-ra, aur62013978-ra, aur62013979-ra, aur62013984-ra, aur62013985-ra, aur62014226-ra, aur62014247-ra, aur62014449-ra, aur62014514-ra, aur62014867-ra, aur62014952-ra, aur62015698-ra,
aur62016150-ra, aur62017253-ra, aur62017352-ra, aur62017468-ra, aur62017878-ra, aur62017939-ra, aur62017956-ra, aur62018180-ra, aur62018395-ra, aur62018569-ra, aur62018785-ra, aur62018786-ra, aur62018994-ra, aur62019045-ra, aur62019111-ra, aur62019800-ra, aur62020073-ra, aur62020108-ra, aur62020293-ra, aur62020506-ra, aur62020848-ra, aur62021989-ra, aur62022452-ra, aur62022707-ra, aur62022825-ra,
aur62022941-ra, aur62023524-ra, aur62023573-ra, aur62023648-ra, aur62024503-ra, aur62024733-ra, aur62024910-ra, aur62026089-ra, aur62027584-ra, aur62027585-ra, aur62027835-ra, aur62027885-ra, aur62028227-ra, aur62028405-ra, aur62028406-ra, aur62028559-ra, aur62028560-ra, aur62028792-ra, aur62028815-ra, aur62029186-ra, aur62029616-ra, aur62029934-ra, aur62030022-ra, aur62030257-ra, aur62030258-ra,
aur62030263-ra, aur62030421-ra, aur62030626-ra, aur62030632-ra, aur62030951-ra, aur62030966-ra, aur62031073-ra, aur62031527-ra, aur62031548-ra, aur62031806-ra, aur62032091-ra, aur62032536-ra, aur62033370-ra, aur62033434-ra, aur62033513-ra, aur62033773-ra, aur62034548-ra, aur62035195-ra, aur62035919-ra, aur62035920-ra, aur62035942-ra, aur62036214-ra, aur62036803-ra, aur62036806-ra, aur62037476-ra,
aur62037706-ra, aur62037933-ra, aur62038022-ra, aur62038381-ra, aur62038666-ra, aur62039137-ra, aur62039325-ra, aur62039756-ra, aur62039757-ra, aur62039831-ra, aur62039902-ra, aur62040318-ra, aur62040943-ra, aur62041787-ra, aur62042128-ra, aur62042414-ra, aur62042530-ra, aur62042958-ra, aur62043985-ra

OPT family (29):
aur62030926-ra, aur62003421-ra, aur62006040-ra, aur62007048-ra, aur62029420-ra, aur62021819-ra, aur62019128-ra, aur62035579-ra, aur62027466-ra, aur62019912-ra, aur62035587-ra, aur62014387-ra, aur62004730-ra, aur62006041-ra, aur62019902-ra, aur62007049-ra, aur62027086-ra, aur62007038-ra, aur62027467-ra, aur62018890-ra, aur62027085-ra, aur62031235-ra, aur62030925-ra, aur62019913-ra, aur62035588-ra,
aur62012840-ra, aur62007129-ra, aur62006049-ra, aur62037525-ra

ZIP family (32):
aur62006448-ra, aur62037649-ra, aur62018405-ra, aur62016499-ra, aur62014809-ra, aur62011677-ra, aur62016500-ra, aur62021038-ra, aur62000098-ra, aur62007447-ra, aur62017304-ra, aur62017003-ra, aur62024630-ra, aur62011676-ra, aur62011673-ra, aur62016502-ra, aur62016497-ra, aur62011097-ra, aur62011674-ra, aur62019272-ra, aur62017001-ra, aur62027287-ra, aur62017072-ra, aur62041049-ra, aur62010663-ra,
aur62033487-ra, aur62016496-ra, aur62001752-ra, aur62029801-ra, aur62036424-ra, aur62011782-ra, aur62020020-ra

VIT family (19):
aur62004286-ra, aur62005938-ra, aur62005939-ra, aur62012750-ra, aur62013026-ra, aur62013555-ra, aur62013556-ra, aur62013567-ra, aur62013568-ra, aur62021908-ra, aur62026723-ra, aur62026724-ra, aur62026725-ra, aur62026727-ra, aur62026728-ra, aur62028124-ra, aur62028125-ra, aur62033371-ra, aur62043664-ra

Transporter (110):
aur62000102-ra, aur62001331-ra, aur62001504-ra, aur62001517-ra, aur62001706-ra, aur62002004-ra, aur62002579-ra, aur62002829-ra, aur62003290-ra, aur62003597-ra, aur62003724-ra, aur62003798-ra, aur62004109-ra, aur62004450-ra, aur62004457-ra, aur62005826-ra, aur62006073-ra, aur62006158-ra, aur62006301-ra, aur62007287-ra, aur62007623-ra, aur62008523-ra, aur62008730-ra, aur62009099-ra, aur62009128-ra,
aur62009495-ra, aur62009510-ra, aur62009511-ra, aur62009851-ra, aur62009866-ra, aur62010179-ra, aur62010464-ra, aur62010681-ra, aur62010810-ra, aur62012152-ra, aur62012207-ra, aur62013180-ra, aur62013522-ra, aur62014834-ra, aur62014847-ra, aur62014848-ra, aur62014979-ra, aur62015919-ra, aur62016457-ra, aur62016575-ra, aur62017030-ra, aur62017043-ra, aur62017201-ra, aur62017480-ra, aur62017908-ra,
aur62018719-ra, aur62019168-ra, aur62019279-ra, aur62019331-ra, aur62019809-ra, aur62020075-ra, aur62020573-ra, aur62020778-ra, aur62021566-ra, aur62022791-ra, aur62022840-ra, aur62023175-ra, aur62023492-ra, aur62023500-ra, aur62023638-ra, aur62024753-ra, aur62024906-ra, aur62025507-ra, aur62025673-ra, aur62025806-ra, aur62026346-ra, aur62026632-ra, aur62026753-ra, aur62027171-ra, aur62027176-ra,
aur62027402-ra, aur62027922-ra, aur62029147-ra, aur62030001-ra, aur62030192-ra, aur62030446-ra, aur62030475-ra, aur62030636-ra, aur62030821-ra, aur62031315-ra, aur62032029-ra, aur62032131-ra, aur62032722-ra, aur62032820-ra, aur62034607-ra, aur62034775-ra, aur62034776-ra, aur62034889-ra, aur62035553-ra, aur62036661-ra, aur62037292-ra, aur62037801-ra, aur62037839-ra, aur62038083-ra, aur62038163-ra,
aur62038165-ra, aur62038889-ra, aur62039127-ra, aur62039672-ra, aur62040907-ra, aur62041078-ra, aur62041355-ra, aur62042474-ra, aur62042931-ra, aur62044309-ra

Maltose transporter (2):
aur62015463-ra, aur62002252-ra

Anion channel / anion:proton antiporter (14):
aur62038633-ra, aur62044511-ra, aur62038098-ra, aur62031747-ra, aur62016629-ra, aur62006928-ra, aur62042526-ra, aur62011196-ra, aur62000574-ra, aur62032632-ra, aur62009504-ra, aur62013292-ra, aur62011432-ra, aur62034781-ra

Nucleoside transporter (12):
aur62014023-ra aur62012510-ra aur62013501-ra aur62011147-ra aur62013341-ra aur62005369-ra aur62005370-ra aur62012507-ra aur62014689-ra aur62014021-ra aur62012509-ra aur62014022-ra

Phosphate transporter (2):
aur62005463-ra, aur62024277-ra

Glycerate:glycolate transporter (2):
aur62007376-ra, aur62018612-ra

Potassium/sodium cation transporter (2):
aur62012937-ra, aur62027136-ra

MFS superfamily (383):
aur62002128-ra, aur62004283-ra, aur62018860-ra, aur62014782-ra, aur62022653-ra, aur62016507-ra, aur62035167-ra, aur62018452-ra, aur62001493-ra, aur62021762-ra, aur62024099-ra, aur62041145-ra, aur62021665-ra, aur62030633-ra, aur62010655-ra, aur62004608-ra, aur62026864-ra, aur62002058-ra, aur62009875-ra, aur62002278-ra, aur62015195-ra, aur62012214-ra, aur62005359-ra, aur62003972-ra, aur62037334-ra,
aur62044265-ra, aur62030402-ra, aur62008428-ra, aur62015737-ra, aur62040848-ra, aur62011233-ra, aur62010988-ra, aur62008018-ra, aur62017791-ra, aur62041280-ra, aur62022796-ra, aur62027068-ra, aur62041715-ra, aur62004595-ra, aur62007443-ra, aur62039921-ra, aur62044598-ra, aur62035572-ra, aur62027293-ra, aur62013654-ra, aur62022119-ra, aur62021861-ra, aur62009010-ra, aur62021463-ra, aur62015579-ra,
aur62038815-ra, aur62001495-ra, aur62035365-ra, aur62036229-ra, aur62017654-ra, aur62024909-ra, aur62028248-ra, aur62035884-ra, aur62001662-ra, aur62016406-ra, aur62021862-ra, aur62004666-ra, aur62041361-ra, aur62020000-ra, aur62018065-ra, aur62021758-ra, aur62002126-ra, aur62016314-ra, aur62007574-ra, aur62027907-ra, aur62013179-ra, aur62034714-ra, aur62022847-ra, aur62017305-ra, aur62017792-ra,
aur62028242-ra, aur62002016-ra, aur62029265-ra, aur62010006-ra, aur62044590-ra, aur62003482-ra, aur62028247-ra, aur62012160-ra, aur62026460-ra, aur62037981-ra, aur62002131-ra, aur62032676-ra, aur62004191-ra, aur62022795-ra, aur62002277-ra, aur62032452-ra, aur62018738-ra, aur62015535-ra, aur62044522-ra, aur62027991-ra, aur62012158-ra, aur62003727-ra, aur62032426-ra, aur62034113-ra, aur62012793-ra,
aur62007393-ra, aur62021863-ra, aur62040273-ra, aur62024792-ra, aur62044589-ra, aur62015442-ra, aur62017506-ra, aur62039575-ra, aur62008341-ra, aur62005718-ra, aur62025690-ra, aur62043764-ra, aur62022986-ra, aur62021743-ra, aur62011672-ra, aur62030740-ra, aur62015499-ra, aur62002883-ra, aur62006661-ra, aur62007492-ra, aur62036687-ra, aur62032823-ra, aur62008338-ra, aur62026271-ra, aur62003175-ra,
aur62020105-ra, aur62010956-ra, aur62016495-ra, aur62002882-ra, aur62034592-ra, aur62021748-ra, aur62010178-ra, aur62004369-ra, aur62006663-ra, aur62036378-ra, aur62007041-ra, aur62028245-ra, aur62039945-ra, aur62023585-ra, aur62032958-ra, aur62020666-ra, aur62039946-ra, aur62000852-ra, aur62009300-ra, aur62007407-ra, aur62021749-ra, aur62012161-ra, aur62002127-ra, aur62028110-ra, aur62002015-ra,
aur62002174-ra, aur62004665-ra, aur62033004-ra, aur62043885-ra, aur62028244-ra, aur62001698-ra, aur62007462-ra, aur62015583-ra, aur62021499-ra, aur62027749-ra, aur62023344-ra, aur62035757-ra, aur62006662-ra, aur62022655-ra, aur62019600-ra, aur62023288-ra, aur62005954-ra, aur62011500-ra, aur62003442-ra, aur62003201-ra, aur62005747-ra, aur62001675-ra, aur62021322-ra, aur62000850-ra, aur62021759-ra,
aur62033674-ra, aur62028172-ra, aur62034577-ra, aur62006302-ra, aur62044597-ra, aur62012676-ra, aur62036677-ra, aur62021760-ra, aur62011682-ra, aur62016316-ra, aur62026029-ra, aur62019601-ra, aur62013262-ra, aur62027902-ra, aur62028246-ra, aur62007491-ra, aur62033374-ra, aur62020802-ra, aur62009874-ra, aur62029402-ra, aur62017820-ra, aur62019711-ra, aur62018388-ra, aur62023539-ra, aur62021443-ra,
aur62001308-ra, aur62000385-ra, aur62001496-ra, aur62008348-ra, aur62034583-ra, aur62007333-ra, aur62041440-ra, aur62031465-ra, aur62035162-ra, aur62009717-ra, aur62042637-ra, aur62034194-ra, aur62008354-ra, aur62005427-ra, aur62000316-ra, aur62005119-ra, aur62003787-ra, aur62021761-ra, aur62004060-ra, aur62035246-ra, aur62044504-ra, aur62015263-ra, aur62024437-ra, aur62014088-ra, aur62003483-ra,
aur62030274-ra, aur62015081-ra, aur62012791-ra, aur62015184-ra, aur62010490-ra, aur62041716-ra, aur62002231-ra, aur62010063-ra, aur62003786-ra, aur62004607-ra, aur62029181-ra, aur62003509-ra, aur62019597-ra, aur62020117-ra, aur62016587-ra, aur62015584-ra, aur62025970-ra, aur62026450-ra, aur62007760-ra, aur62033824-ra, aur62026347-ra, aur62008337-ra, aur62028838-ra, aur62002175-ra, aur62015580-ra,
aur62034067-ra, aur62043934-ra, aur62028243-ra, aur62013653-ra, aur62012790-ra, aur62008336-ra, aur62037566-ra, aur62015582-ra, aur62032071-ra, aur62016787-ra, aur62017721-ra, aur62044521-ra, aur62002130-ra, aur62033239-ra, aur62018909-ra, aur62020038-ra, aur62000317-ra, aur62023343-ra, aur62020801-ra, aur62022793-ra, aur62014954-ra, aur62002123-ra, aur62007260-ra, aur62042018-ra, aur62005125-ra,
aur62011248-ra, aur62015581-ra, aur62035161-ra, aur62020967-ra, aur62028811-ra, aur62011877-ra, aur62012483-ra, aur62023566-ra, aur62010664-ra, aur62021837-ra, aur62013368-ra, aur62015534-ra, aur62020474-ra, aur62021757-ra, aur62030909-ra, aur62044731-ra, aur62029266-ra, aur62002203-ra, aur62016711-ra, aur62008339-ra, aur62027739-ra, aur62038103-ra, aur62004605-ra, aur62004966-ra, aur62013055-ra,
aur62007993-ra, aur62042734-ra, aur62000854-ra, aur62017657-ra, aur62006678-ra, aur62012995-ra, aur62032653-ra, aur62002124-ra, aur62021742-ra, aur62022578-ra, aur62023582-ra, aur62036688-ra, aur62044503-ra, aur62032542-ra, aur62027325-ra, aur62034833-ra, aur62036855-ra, aur62004667-ra, aur62011498-ra, aur62023550-ra, aur62005123-ra, aur62007334-ra, aur62028066-ra, aur62023292-ra, aur62009877-ra,
aur62032250-ra, aur62030365-ra, aur62019696-ra, aur62018097-ra, aur62040803-ra, aur62019905-ra, aur62020803-ra, aur62011351-ra, aur62013812-ra, aur62026825-ra, aur62044561-ra, aur62011123-ra, aur62027905-ra, aur62024720-ra, aur62012341-ra, aur62017295-ra, aur62007151-ra, aur62010436-ra, aur62020084-ra, aur62026257-ra, aur62005124-ra, aur62018064-ra, aur62011592-ra, aur62001210-ra, aur62004606-ra,
aur62012154-ra, aur62021067-ra, aur62016573-ra, aur62027993-ra, aur62014014-ra, aur62024104-ra, aur62022794-ra, aur62000318-ra, aur62011499-ra, aur62037575-ra, aur62000995-ra, aur62024796-ra, aur62012816-ra, aur62038631-ra, aur62002955-ra, aur62006741-ra, aur62015047-ra, aur62014712-ra, aur62041456-ra, aur62008349-ra, aur62016970-ra, aur62012159-ra, aur62011469-ra, aur62005435-ra, aur62032428-ra,
aur62002129-ra, aur62020804-ra, aur62014971-ra, aur62010931-ra, aur62009301-ra, aur62023567-ra, aur62021980-ra, aur62001738-ra

Manganese/calcium cation transporter (7):
aur62002908-ra, aur62019777-ra, aur62010778-ra, aur62035267-ra, aur62019634-ra, aur62019635-ra, aur62006283-ra

Fatty acid transporter (6):
aur62015135-ra aur62015745-ra aur62017596-ra aur62020467-ra aur62024499-ra aur62026084-ra

MPC pyruvate complex (3):
aur62012771-ra aur62021887-ra aur62021876-ra

Plastidial nitrite transporter (2):
aur62008352-ra, aur62021745-ra

Plastidial iron permease (2):
aur62010302-ra, aur62039084-ra

Choline transporter (2):
aur62029372-ra, aur62034265-ra

APC superfamily (237):
aur62000014-ra, aur62000015-ra, aur62000160-ra, aur62000241-ra, aur62000525-ra, aur62000530-ra, aur62001226-ra, aur62001228-ra, aur62001272-ra, aur62001273-ra, aur62001372-ra, aur62001622-ra, aur62002054-ra, aur62002797-ra, aur62002877-ra, aur62002910-ra, aur62002926-ra, aur62003432-ra, aur62003489-ra, aur62003669-ra, aur62003741-ra, aur62003811-ra, aur62003953-ra, aur62004585-ra, aur62004715-ra,
aur62005317-ra, aur62005353-ra, aur62005354-ra, aur62006473-ra, aur62006474-ra, aur62006588-ra, aur62006870-ra, aur62006877-ra, aur62007168-ra, aur62007406-ra, aur62007419-ra, aur62008201-ra, aur62008268-ra, aur62009230-ra, aur62009231-ra, aur62009454-ra, aur62009457-ra, aur62009981-ra, aur62009983-ra, aur62010068-ra, aur62010815-ra, aur62010943-ra, aur62011011-ra, aur62011012-ra, aur62011471-ra,
aur62011578-ra, aur62011582-ra, aur62011583-ra, aur62011625-ra, aur62011745-ra, aur62011899-ra, aur62011984-ra, aur62011985-ra, aur62012183-ra, aur62012229-ra, aur62012331-ra, aur62012332-ra, aur62012356-ra, aur62012363-ra, aur62012970-ra, aur62013060-ra, aur62013731-ra, aur62013827-ra, aur62014006-ra, aur62014007-ra, aur62014104-ra, aur62014264-ra, aur62014439-ra, aur62015052-ra, aur62015592-ra,
aur62016394-ra, aur62016396-ra, aur62016440-ra, aur62016584-ra, aur62017170-ra, aur62017474-ra, aur62017798-ra, aur62017799-ra, aur62017978-ra, aur62018121-ra, aur62018347-ra, aur62018479-ra, aur62018838-ra, aur62019184-ra, aur62019185-ra, aur62019774-ra, aur62019815-ra, aur62020155-ra, aur62020693-ra, aur62021456-ra, aur62021522-ra, aur62021523-ra, aur62022094-ra, aur62022346-ra, aur62022468-ra,
aur62022529-ra, aur62022819-ra, aur62022861-ra, aur62022973-ra, aur62022974-ra, aur62023028-ra, aur62023136-ra, aur62023139-ra, aur62023422-ra, aur62023630-ra, aur62023930-ra, aur62023952-ra, aur62023953-ra, aur62023955-ra, aur62024545-ra, aur62024582-ra, aur62024585-ra, aur62024588-ra, aur62024740-ra, aur62024742-ra, aur62025122-ra, aur62025588-ra, aur62025733-ra, aur62025734-ra, aur62025800-ra,
aur62025861-ra, aur62025862-ra, aur62025868-ra, aur62026602-ra, aur62026619-ra, aur62026895-ra, aur62026979-ra, aur62026994-ra, aur62027016-ra, aur62027026-ra, aur62027047-ra, aur62027056-ra, aur62027058-ra, aur62027067-ra, aur62027313-ra, aur62027326-ra, aur62027327-ra, aur62027380-ra, aur62027700-ra, aur62028032-ra, aur62029833-ra, aur62029834-ra, aur62029836-ra, aur62029847-ra, aur62030319-ra,
aur62030834-ra, aur62030856-ra, aur62030869-ra, aur62030890-ra, aur62030899-ra, aur62030901-ra, aur62030908-ra, aur62030954-ra, aur62031028-ra, aur62031229-ra, aur62031293-ra, aur62031371-ra, aur62031491-ra, aur62031749-ra, aur62031750-ra, aur62032296-ra, aur62033186-ra, aur62033881-ra, aur62033885-ra, aur62034185-ra, aur62034359-ra, aur62034409-ra, aur62034410-ra, aur62034453-ra, aur62034562-ra,
aur62034702-ra, aur62034910-ra, aur62034957-ra, aur62034988-ra, aur62035199-ra, aur62035234-ra, aur62035269-ra, aur62035294-ra, aur62035636-ra, aur62035768-ra, aur62035954-ra, aur62035960-ra, aur62036270-ra, aur62036631-ra, aur62037170-ra, aur62037423-ra, aur62037446-ra, aur62037968-ra, aur62038266-ra, aur62038285-ra, aur62038286-ra, aur62038287-ra, aur62038310-ra, aur62038450-ra, aur62038452-ra,
aur62038484-ra, aur62038780-ra, aur62038787-ra, aur62039351-ra, aur62039454-ra, aur62039720-ra, aur62039805-ra, aur62039807-ra, aur62039853-ra, aur62040086-ra, aur62040229-ra, aur62040230-ra, aur62040746-ra, aur62041194-ra, aur62041196-ra, aur62041352-ra, aur62041839-ra, aur62042016-ra, aur62042091-ra, aur62042156-ra, aur62042411-ra, aur62042511-ra, aur62042527-ra, aur62042706-ra, aur62042858-ra,
aur62043040-ra, aur62043083-ra, aur62043358-ra, aur62043362-ra, aur62043406-ra, aur62043650-ra, aur62043651-ra, aur62043810-ra, aur62043955-ra, aur62044120-ra, aur62044296-ra, aur62044297-ra

MOP superfamily (94):
aur62002768-ra, aur62011362-ra, aur62015424-ra, aur62033823-ra, aur62024288-ra, aur62017625-ra, aur62027138-ra, aur62021396-ra, aur62010407-ra, aur62033860-ra, aur62025427-ra, aur62023589-ra, aur62036496-ra, aur62003870-ra, aur62000117-ra, aur62021965-ra, aur62002275-ra, aur62029942-ra, aur62035758-ra, aur62040275-ra, aur62002764-ra, aur62026462-ra, aur62003970-ra, aur62017369-ra, aur62016809-ra,
aur62005019-ra, aur62038145-ra, aur62007177-ra, aur62029048-ra, aur62021139-ra, aur62018826-ra, aur62016806-ra, aur62033944-ra, aur62005457-ra, aur62000949-ra, aur62001938-ra, aur62037074-ra, aur62029709-ra, aur62002274-ra, aur62024284-ra, aur62018990-ra, aur62038235-ra, aur62009833-ra, aur62005456-ra, aur62027833-ra, aur62035369-ra, aur62027832-ra, aur62010884-ra, aur62018827-ra, aur62006376-ra,
aur62003279-ra, aur62012938-ra, aur62037262-ra, aur62019441-ra, aur62035878-ra, aur62030530-ra, aur62004384-ra, aur62037261-ra, aur62010410-ra, aur62003281-ra, aur62009384-ra, aur62033747-ra, aur62029938-ra, aur62017294-ra, aur62036320-ra, aur62019297-ra, aur62022589-ra, aur62002270-ra, aur62021237-ra, aur62039189-ra, aur62040079-ra, aur62012695-ra, aur62015423-ra, aur62027188-ra, aur62002765-ra,
aur62004670-ra, aur62003282-ra, aur62015173-ra, aur62015422-ra, aur62010654-ra, aur62026273-ra, aur62003921-ra, aur62018991-ra, aur62027187-ra, aur62002767-ra, aur62030765-ra, aur62028930-ra, aur62031399-ra, aur62010408-ra, aur62023065-ra, aur62016699-ra, aur62010526-ra, aur62027186-ra, aur62033765-ra

BART superfamily (50):
aur62000323-ra, aur62006456-ra, aur62034504-ra, aur62014812-ra, aur62017358-ra, aur62022314-ra, aur62016561-ra, aur62029515-ra, aur62029516-ra, aur62034372-ra, aur62027440-ra, aur62030302-ra, aur62003711-ra, aur62006668-ra, aur62029519-ra, aur62003330-ra, aur62028695-ra, aur62029517-ra, aur62029812-ra, aur62035140-ra, aur62029514-ra, aur62013941-ra, aur62003331-ra, aur62001303-ra, aur62018022-ra,
aur62025991-ra, aur62014168-ra, aur62022334-ra, aur62023209-ra, aur62030300-ra, aur62017007-ra, aur62011044-ra, aur62010537-ra, aur62039561-ra, aur62025685-ra, aur62029518-ra, aur62031260-ra, aur62039218-ra, aur62014134-ra, aur62044144-ra, aur62033421-ra, aur62009772-ra, aur62008117-ra, aur62018363-ra, aur62003733-ra, aur62023255-ra, aur62019668-ra, aur62024393-ra, aur62042911-ra, aur62018361-ra

TOC superfamily (41):
aur62000659-ra aur62000743-ra aur62003162-ra aur62004237-ra aur62005221-ra aur62005295-ra aur62005678-ra aur62006148-ra aur62007017-ra aur62007982-ra aur62008229-ra aur62009328-ra aur62009349-ra aur62011641-ra aur62013029-ra aur62013480-ra aur62013611-ra aur62013947-ra aur62014003-ra aur62016470-ra aur62018089-ra aur62019341-ra aur62019664-ra aur62019880-ra aur62019881-ra
aur62021497-ra aur62022657-ra aur62022713-ra aur62023014-ra aur62026792-ra aur62028877-ra aur62029550-ra aur62029552-ra aur62032012-ra aur62034634-ra aur62034815-ra aur62034816-ra aur62036636-ra aur62037911-ra aur62040164-ra aur62043667-ra

IT superfamily (18):
aur62000117-ra, aur62002167-ra, aur62002949-ra, aur62005830-ra, aur62007755-ra, aur62010163-ra, aur62010164-ra, aur62010284-ra, aur62012806-ra, aur62013163-ra, aur62013164-ra, aur62015542-ra, aur62019297-ra, aur62021149-ra, aur62021848-ra, aur62031386-ra, aur62032825-ra, aur62039105-ra

CPA superfamily (69):
aur62000862-ra, aur62000934-ra, aur62001864-ra, aur62001873-ra, aur62001874-ra, aur62001875-ra, aur62001876-ra, aur62003491-ra, aur62003573-ra, aur62004319-ra, aur62005035-ra, aur62005112-ra, aur62008393-ra, aur62008394-ra, aur62008401-ra, aur62009395-ra, aur62009662-ra, aur62009672-ra, aur62009673-ra, aur62009707-ra, aur62009709-ra, aur62010780-ra, aur62010781-ra, aur62010783-ra, aur62012313-ra,
aur62012322-ra, aur62012622-ra, aur62015223-ra, aur62015923-ra, aur62016085-ra, aur62017691-ra, aur62017800-ra, aur62017888-ra, aur62018573-ra, aur62019779-ra, aur62019780-ra, aur62019781-ra, aur62020843-ra, aur62021295-ra, aur62021694-ra, aur62021702-ra, aur62021703-ra, aur62022028-ra, aur62022029-ra, aur62022953-ra, aur62022962-ra, aur62022963-ra, aur62023078-ra, aur62023671-ra, aur62024750-ra,
aur62026010-ra, aur62026204-ra, aur62026390-ra, aur62026694-ra, aur62027069-ra, aur62027477-ra, aur62027601-ra, aur62030239-ra, aur62030910-ra, aur62033325-ra, aur62033334-ra, aur62033999-ra, aur62036236-ra, aur62036238-ra, aur62041754-ra, aur62041755-ra, aur62043297-ra, aur62043892-ra, aur62044447-ra

CDF superfamily (40):
aur62037869-ra aur62000892-ra aur62036868-ra aur62042213-ra aur62005932-ra aur62019566-ra aur62025258-ra aur62001358-ra aur62028263-ra aur62009905-ra aur62012025-ra aur62008667-ra aur62015335-ra aur62020128-ra aur62001463-ra aur62025643-ra aur62019208-ra aur62005935-ra aur62030445-ra aur62004563-ra aur62022527-ra aur62010463-ra aur62028264-ra aur62029932-ra aur62015362-ra
aur62001648-ra aur62019567-ra aur62033191-ra aur62033060-ra aur62033190-ra aur62043263-ra aur62025259-ra aur62025577-ra aur62035956-ra aur62000038-ra aur62036066-ra aur62028128-ra aur62044375-ra aur62012004-ra aur62005081-ra

MapMan bin: Solute transport > carrier-mediated transport
Identifier: 24.2
Parent bin: Solute transport
Child terms with annotated genes: Solute transport > carrier-mediated transport > DMT superfamily (169); Solute transport > carrier-mediated transport > OPT family (29); Solute transport > carrier-mediated transport > ZIP family (32); Solute transport > carrier-mediated transport > VIT family (19); Solute transport > carrier-mediated transport > solute transporter (MTCC) (110); Solute transport > carrier-mediated transport > maltose transporter (MEX) (2); Solute transport > carrier-mediated transport > anion channel / anion:proton antiporter (CLC) (14); Solute transport > carrier-mediated transport > nucleoside transporter (ENT) (12); Solute transport > carrier-mediated transport > phosphate transporter (PHT2) (2); Solute transport > carrier-mediated transport > glycerate:glycolate transporter (PLGG1) (2); Solute transport > carrier-mediated transport > potassium/sodium cation transporter (HKT) (2); Solute transport > carrier-mediated transport > MFS superfamily (383); Solute transport > carrier-mediated transport > manganese/calcium cation transporter (BICAT) (7); Solute transport > carrier-mediated transport > fatty acid transporter (FAX) (6); Solute transport > carrier-mediated transport > MPC pyruvate carrier complex (3); Solute transport > carrier-mediated transport > plastidial nitrite transporter (NITR2) (2); Solute transport > carrier-mediated transport > plastidial iron permease (PIC1) (2); Solute transport > carrier-mediated transport > choline transporter (CHER/CTL1) (2); Solute transport > carrier-mediated transport > APC superfamily (237); Solute transport > carrier-mediated transport > MOP superfamily (94); Solute transport > carrier-mediated transport > BART superfamily (50); Solute transport > carrier-mediated transport > TOC superfamily (41); Solute transport > carrier-mediated transport > IT superfamily (18); Solute transport > carrier-mediated transport > CPA superfamily (69); Solute transport > carrier-mediated transport > CDF superfamily (40)
